Organism: Gillisia mitskevichiae. Proteins placed by automatic annotation (unreviewed entries).

Sub-pathway: (S)-malate from fumarate
Step 1 of 1: fumarate hydratase (EC 4.2.1.2). Genes: fumC (BC962_1190, A0A495PT93)
  (S)-malate = fumarate + H2O [RHEA:12460]

Sub-pathway: oxaloacetate from (S)-malate (quinone route)
Step 1 of 1: malate dehydrogenase (quinone) (EC 1.1.5.4). Genes: mqo (BC962_2111, A0A495PWB9)
  (S)-malate + a quinone = a quinol + oxaloacetate [RHEA:46012]

Sub-pathway: isocitrate from oxaloacetate
Step 1 of 2: citrate synthase (unknown stereospecificity) (EC 2.3.3.16); citrate (Si)-synthase (EC 2.3.3.1). Genes: BC962_2659 (A0A495P451)
  oxaloacetate + acetyl-CoA + H2O = citrate + CoA + H(+) [RHEA:16845]
Step 2 of 2: aconitate hydratase (EC 4.2.1.3). Genes: BC962_2893 (A0A495P1S5)
  citrate = D-threo-isocitrate [RHEA:10336]

Sub-pathway: succinate from succinyl-CoA (ligase route)
Step 1 of 1: succinate--CoA ligase (ADP-forming) (EC 6.2.1.5); succinate--CoA ligase (GDP-forming) (EC 6.2.1.4). Genes: sucC (BC962_2498, A0A495PJ12), sucD (BC962_1227, A0A495PTV8)
  succinate + ATP + CoA = succinyl-CoA + ADP + phosphate [RHEA:17661]
  GTP + succinate + CoA = succinyl-CoA + GDP + phosphate [RHEA:22120]

Pathway: tricarboxylic acid cycle (carbohydrate metabolism) in Gillisia mitskevichiae.
